XMP biosynthesis via de novo pathway in Maribacter litoralis

Class: Purine metabolism. Proteins placed by automatic annotation (unreviewed entries).

Sub-pathway: XMP from IMP
Step 1 of 1: IMP dehydrogenase (EC 1.1.1.205). Genes: guaB (MARI151_50103, A0A653UE74)
  IMP + NAD(+) + H2O = XMP + NADH + H(+) [RHEA:11708]
